Carbohydrate-active enzymes of one genome, by CAZy family (locus or protein name [GenBank protein]).
Glycoside Hydrolases (GH) in 224 proteins; GlycosylTransferases (GT) in 86 proteins; Polysaccharide Lyases (PL) in 6 proteins; Carbohydrate Esterases (CE) in 16 proteins; Carbohydrate-Binding Modules (CBM) in 90 proteins

GH1
  PRIO_1985 (Bglh1) [CQR54395.1]
  PRIO_2466 (Bglh5) [CQR54872.1]
  PRIO_5413 (Bglh7) [CQR57802.1]
  PRIO_6622 (Bglh9) [CQR58969.1]
  PRIO_2205 (Bglh3) [CQR54614.1]
GH2
  PRIO_5423 [CQR57812.1]
  PRIO_2279 [CQR54688.1]
  PRIO_3956 [CQR56359.1]
  PRIO_3421 (BgaM) [CQR55824.1]
  PRIO_4845 [CQR57247.1]
  PRIO_1681 [CQR54025.1]
  PRIO_3580 [CQR55983.1]
  PRIO_1046 [CQR52824.1]
  PRIO_4996 (UidA) [CQR57398.1]
  PRIO_5947 (fragment) [CQR58316.1]
  PRIO_5941 [CQR58310.1]
GH3
  PRIO_3276 [CQR55679.1]
  PRIO_1968 (Nag3) [CQR54378.1]
  PRIO_0291 [CQR51544.1]
  PRIO_0272 [CQR51526.1]
  PRIO_0369 [CQR51622.1]
  PRIO_5064 [CQR57466.1]
  PRIO_1007 [CQR52773.1]
  PRIO_3096 [CQR55499.1]
  PRIO_1850 (BglB) [CQR54260.1]
  PRIO_5970 [CQR58339.1]
  PRIO_2027 [CQR54436.1]
GH3+CBM6
  PRIO_1846 [CQR54256.1]
GH4
  PRIO_2166 (Mela1) [CQR54575.1]
  PRIO_0328 (LicH) [CQR51581.1]
  PRIO_3664 (Mela3) [CQR56067.1]
GH5+CBM3
  PRIO_3446 [CQR55849.1]
  PRIO_1944 [CQR54354.1]
GH8
  PRIO_3915 (BgC) [CQR56318.1]
  PRIO_5053 [CQR57455.1]
GH9
  PRIO_2749 [CQR55153.1]
GH9+CBM3+CBM3
  PRIO_5282 [CQR57681.1]
GH10
  PRIO_0855 [CQR52499.1]
  PRIO_5018 [CQR57420.1]
  PRIO_5037 (Xynb5) [CQR57439.1]
GH11
  PRIO_0918 (XynA) [CQR52624.1]
GH13
  PRIO_1328 (Mall1) [CQR53358.1]
  PRIO_2256 [CQR54665.1]
  PRIO_1641 (GtfA) [CQR53952.1]
  PRIO_5530 (Mall5) [CQR57917.1]
  PRIO_6446 [CQR58793.1]
  PRIO_3449 (TreA) [CQR55852.1]
  PRIO_2155 (Mall3) [CQR54564.1]
  PRIO_4932 [CQR57334.1]
GH13+CBM20
  PRIO_3297 [CQR55700.1]
  PRIO_1785 (fragment) [CQR54195.1]
GH13+CBM25+CBM25+CBM20
  PRIO_2357 [CQR54766.1]
GH13+CBM26+CBM25
  PRIO_4163 (fragment) [CQR56565.1]
GH13+CBM41
  PRIO_2052 [CQR54461.1]
GH16
  PRIO_5259 [CQR57658.1]
  PRIO_5261 (fragment) [CQR57660.1]
GH18
  PRIO_2455 [CQR54861.1]
  PRIO_5871 [CQR58240.1]
GH18+CBM5+CBM12
  PRIO_5518 [CQR57905.1]
  PRIO_5519 (Chia1) [CQR57906.1]
GH20
  PRIO_1174 [CQR53081.1]
GH23
  PRIO_5164 [CQR57563.1]
  PRIO_2366 [CQR54775.1]
GH26
  PRIO_5085 [CQR57486.1]
  PRIO_1194 [CQR53120.1]
  PRIO_1195 [CQR53122.1]
  PRIO_1712 [CQR54080.1]
GH27
  PRIO_5005 [CQR57407.1]
  PRIO_2637 [CQR55041.1]
  PRIO_1726 [CQR54109.1]
GH28
  PRIO_3944 [CQR56347.1]
  PRIO_2310 [CQR54719.1]
GH29
  PRIO_1347 [CQR53395.1]
GH30
  PRIO_4816 [CQR57218.1]
  PRIO_4978 (XynC) [CQR57380.1]
  PRIO_0573 [CQR51964.1]
  PRIO_1977 [CQR54387.1]
GH31
  PRIO_0631 [CQR52076.1]
  PRIO_5033 [CQR57435.1]
  PRIO_5050 [CQR57452.1]
  PRIO_1070 (YicI) [CQR52872.1]
GH32
  PRIO_1691 [CQR54044.1]
  PRIO_4915 [CQR57317.1]
  PRIO_2595 [CQR54999.1]
  PRIO_1810 (SacC) [CQR54220.1]
  PRIO_6668 (LevB) [CQR59015.1]
  PRIO_1693 [CQR54049.1]
  PRIO_6727 [CQR59074.1]
  PRIO_1690 [CQR54043.1]
GH32+CBM38+CBM38
  PRIO_1686 [CQR54035.1]
GH33
  PRIO_2253 [CQR54662.1]
GH35
  PRIO_2285 [CQR54694.1]
GH36
  PRIO_2291 [CQR54700.1]
  PRIO_1704 (Agar1) [CQR54071.1]
  PRIO_3323 [CQR55726.1]
  PRIO_1774 (Agar3) [CQR54184.1]
  PRIO_5329 [CQR57728.1]
  PRIO_5785 (Agar5) [CQR58172.1]
GH38
  PRIO_5974 (Mngb3) [CQR58343.1]
  PRIO_5969 [CQR58338.1]
  PRIO_1008 [CQR52775.1]
  PRIO_4797 [CQR57199.1]
  PRIO_1011 (Mngb1) [CQR52782.1]
GH39
  PRIO_5065 [CQR57467.1]
  PRIO_1963 [CQR54373.1]
GH39+CBM9
  PRIO_5328 [CQR57727.1]
GH42
  PRIO_3979 (BglY) [CQR56382.1]
  PRIO_1983 [CQR54393.1]
  PRIO_1081 (BgaP) [CQR52893.1]
  PRIO_3270 [CQR55673.1]
GH43
  PRIO_1894 [CQR54304.1]
  PRIO_5949 [CQR58318.1]
  PRIO_3525 (fragment) [CQR55928.1]
  PRIO_5013 [CQR57415.1]
  PRIO_3076 (YxiA) [CQR55479.1]
  PRIO_5020 [CQR57422.1]
  PRIO_5067 [CQR57469.1]
  PRIO_5012 (Xsa5) [CQR57414.1]
  PRIO_0908 [CQR52604.1]
  PRIO_5052 (Xyla5) [CQR57454.1]
  PRIO_5424 [CQR57813.1]
GH43+CBM35
  PRIO_1682 [CQR54027.1]
GH43+CBM35+CBM35+CBM35+CBM35+CBM13
  PRIO_5835 [CQR58222.1]
GH43+CBM6
  PRIO_5036 (Xynd3) [CQR57438.1]
GH43+CBM6+CBM36
  PRIO_5021 (Xynd1) [CQR57423.1]
GH43+CBM91
  PRIO_3942 (Xynb1) [CQR56345.1]
  PRIO_3594 [CQR55997.1]
  PRIO_5035 [CQR57437.1]
  PRIO_2309 (Xylb1) [CQR54718.1]
  PRIO_4855 (Xynb3) [CQR57257.1]
  PRIO_5425 (Xynb2) [CQR57814.1]
  PRIO_5002 (Xylb3) [CQR57404.1]
  PRIO_6366 [CQR58713.1]
GH48+CBM3
  PRIO_5281 [CQR57680.1]
GH51
  PRIO_1893 (Xsa1) [CQR54303.1]
  PRIO_2089 (Xsa3) [CQR54498.1]
  PRIO_2725 (AbfA) [CQR55129.1]
GH52
  PRIO_3948 (Xyla1) [CQR56351.1]
  PRIO_4853 (Xyla3) [CQR57255.1]
GH65
  PRIO_4728 [CQR57130.1]
  PRIO_2156 (YvdK) [CQR54565.1]
  PRIO_1698 [CQR54059.1]
  PRIO_1717 (Trep1) [CQR54089.1]
  PRIO_4729 [CQR57131.1]
  PRIO_1720 [CQR54097.1]
  PRIO_6485 [CQR58832.1]
  carbohydrate phosphorylase (PrGP; PRIO_5839) [CQR58226.1]
GH67
  PRIO_4994 (Agua5) [CQR57396.1]
  PRIO_4852 (Agua3) [CQR57254.1]
GH68
  PRIO_6667 (SacB) [CQR59014.1]
GH74
  PRIO_3605 [CQR56008.1]
GH74+CBM3
  PRIO_2780 (Xeg74) [CQR55184.1]
GH78
  PRIO_5420 [CQR57809.1]
  PRIO_4803 (fragment) [CQR57205.1]
  PRIO_4804 (fragment) [CQR57206.1]
GH85
  PRIO_3641 [CQR56044.1]
GH88
  PRIO_1668 [CQR53998.1]
  PRIO_1798 (UgL) [CQR54208.1]
  PRIO_3945 [CQR56348.1]
GH93+CBM13+CBM13
  PRIO_3540 [CQR55943.1]
GH93+CBM13+CBM42
  PRIO_5948 [CQR58317.1]
GH94
  PRIO_5265 [CQR57664.1]
  PRIO_3097 [CQR55500.1]
  PRIO_2815 [CQR55219.1]
  PRIO_5940 [CQR58309.1]
  PRIO_2127 [CQR54536.1]
GH95
  PRIO_5926 [CQR58295.1]
  PRIO_5045 [CQR57447.1]
GH105
  PRIO_0370 [CQR51623.1]
  PRIO_3245 [CQR55648.1]
  PRIO_2314 [CQR54723.1]
  PRIO_0910 (YesR) [CQR52608.1]
  PRIO_5724 (YteR) [CQR58111.1]
  PRIO_5327 [CQR57726.1]
GH106
  PRIO_1914 [CQR54324.1]
  PRIO_5426 [CQR57815.1]
GH109
  PRIO_0402 [CQR51655.1]
GH113
  PRIO_2007 [CQR54416.1]
GH115
  PRIO_4864 [CQR57266.1]
GH120
  PRIO_3465 [CQR55868.1]
GH125
  PRIO_2222 (YpdC) [CQR54631.1]
  PRIO_5975 [CQR58344.1]
  PRIO_1009 [CQR52777.1]
GH126
  PRIO_6519 [CQR58866.1]
GH127
  PRIO_2812 [CQR55216.1]
  PRIO_4829 [CQR57231.1]
GH130
  PRIO_3353 [CQR55756.1]
  PRIO_1921 [CQR54331.1]
  PRIO_0265 [CQR51519.1]
  PRIO_1913 [CQR54323.1]
  PRIO_5968 [CQR58337.1]
  PRIO_2014 [CQR54423.1]
  PRIO_2005 [CQR54414.1]
  PRIO_2021 [CQR54430.1]
GH133
  PRIO_0726 [CQR52274.1]
GH136
  PRIO_4865 [CQR57267.1]
GH146
  PRIO_3558 (fragment) [CQR55961.1]
GH151
  PRIO_1801 [CQR54211.1]
GH154
  PRIO_1666 [CQR53996.1]
GH161
  PRIO_0574 [CQR51967.1]
GH170
  PRIO_4962 [CQR57364.1]
GH172
  PRIO_4903 [CQR57305.1]
  PRIO_4911 [CQR57313.1]
GT1
  PRIO_3445 [CQR55848.1]
  PRIO_5742 [CQR58129.1]
  PRIO_5743 [CQR58130.1]
  PRIO_3338 [CQR55741.1]
GT2
  PRIO_1452 [CQR53588.1]
  PRIO_6272 [CQR58619.1]
  PRIO_5704 [CQR58091.1]
  PRIO_6516 (YdaM) [CQR58863.1]
  PRIO_5599 [CQR57986.1]
  PRIO_6187 [CQR58534.1]
  PRIO_1188 [CQR53110.1]
  PRIO_0764 (Ykcc3) [CQR52354.1]
  PRIO_3987 [CQR56390.1]
  PRIO_1183 [CQR53100.1]
  PRIO_1552 [CQR53797.1]
  PRIO_6263 [CQR58610.1]
  PRIO_5705 [CQR58092.1]
  PRIO_1575 [CQR53845.1]
  PRIO_0348 [CQR51601.1]
  PRIO_0351 [CQR51604.1]
  PRIO_6254 [CQR58601.1]
  PRIO_2146 [CQR54555.1]
  PRIO_0352 [CQR51605.1]
  PRIO_0694 (Ykcc1) [CQR52207.1]
  PRIO_6192 [CQR58539.1]
  PRIO_5597 (fragment) [CQR57984.1]
  PRIO_5574 [CQR57961.1]
  PRIO_5706 [CQR58093.1]
  PRIO_6195 [CQR58542.1]
  PRIO_6188 [CQR58535.1]
  PRIO_6265 [CQR58612.1]
  PRIO_5598 [CQR57985.1]
  PRIO_6266 [CQR58613.1]
  PRIO_2713 [CQR55117.1]
  PRIO_5707 [CQR58094.1]
  PRIO_5572 [CQR57959.1]
GT2+GT2
  PRIO_0412 [CQR51665.1]
GT4
  PRIO_6198 [CQR58545.1]
  PRIO_5386 [CQR57775.1]
  PRIO_5579 [CQR57966.1]
  PRIO_5571 [CQR57958.1]
  PRIO_5456 (fragment) [CQR57845.1]
  PRIO_2303 [CQR54712.1]
  PRIO_1189 [CQR53111.1]
  PRIO_5392 [CQR57781.1]
  PRIO_5460 [CQR57849.1]
  PRIO_2715 [CQR55119.1]
  PRIO_5570 [CQR57957.1]
  PRIO_2425 [CQR54831.1]
  PRIO_1190 [CQR53113.1]
  PRIO_1553 [CQR53799.1]
  PRIO_5741 [CQR58128.1]
  PRIO_1191 [CQR53115.1]
  PRIO_6199 [CQR58546.1]
  PRIO_5385 [CQR57774.1]
  PRIO_0450 [CQR51710.1]
  PRIO_3287 [CQR55690.1]
  PRIO_5454 [CQR57843.1]
  PRIO_2579 [CQR54984.1]
  PRIO_1787 [CQR54197.1]
  PRIO_4442 (YpjH) [CQR56844.1]
GT5
  PRIO_3798 (GlgA) [CQR56201.1]
GT8
  PRIO_6670 [CQR59017.1]
GT14
  PRIO_2801 [CQR55205.1]
  PRIO_2973 [CQR55376.1]
GT26
  PRIO_6299 [CQR58646.1]
  PRIO_1185 [CQR53103.1]
  PRIO_1102 [CQR52935.1]
GT28
  PRIO_5128 (MurG) [CQR57527.1]
  PRIO_1573 [CQR53841.1]
  PRIO_1223 [CQR53179.1]
GT35
  PRIO_1032 [CQR52797.1]
  PRIO_0702 (GlyP) [CQR52224.1]
GT51
  PRIO_3856 [CQR56259.1]
  PRIO_0107 [CQR51257.1]
  PRIO_2893 [CQR55296.1]
  PRIO_6178 [CQR58525.1]
GT108
  PRIO_3352 [CQR55755.1]
GT119
  PRIO_5129 [CQR57528.1]
  PRIO_2902 [CQR55305.1]
  PRIO_6336 [CQR58683.1]
  PRIO_6335 [CQR58682.1]
GT121
  PRIO_1184 [CQR53102.1]
  PRIO_1186 [CQR53106.1]
GTnc
  PRIO_6197 [CQR58544.1]
PL1+CBM77
  PRIO_0316 [CQR51569.1]
PL8+CBM32+CBM32
  PRIO_0266 [CQR51520.1]
PL9
  PRIO_5390 [CQR57779.1]
PL12
  PRIO_4321 [CQR56723.1]
PL33
  PRIO_1667 [CQR53997.1]
CE2
  PRIO_1727 [CQR54111.1]
CE4
  PRIO_0755 [CQR52336.1]
  PRIO_4254 [CQR56656.1]
  PRIO_1216 [CQR53166.1]
  PRIO_6077 (PdaB) [CQR58428.1]
  PRIO_3788 [CQR56191.1]
  PRIO_1139 [CQR53008.1]
  PRIO_2020 [CQR54429.1]
  PRIO_4022 [CQR56425.1]
CE7
  PRIO_2015 [CQR54424.1]
  PRIO_2718 [CQR55122.1]
CE8
  PRIO_2312 [CQR54721.1]
CE9
  PRIO_5568 (NagA) [CQR57955.1]
CE12
  PRIO_4795 [CQR57197.1]
CE14
  PRIO_4308 [CQR56710.1]
  PRIO_4443 (YpjG) [CQR56845.1]
CBM3
  PRIO_4291 [CQR56693.1]
CBM6+GH28
  PRIO_5850 [CQR58237.1]
CBM9
  PRIO_2081 [CQR54490.1]
CBM12+GH23
  PRIO_0860 [CQR52510.1]
CBM16
  PRIO_0834 [CQR52452.1]
CBM16+GH26+CBM23
  PRIO_3317 [CQR55720.1]
CBM21+CBM21
  PRIO_1531 [CQR53753.1]
  PRIO_4219 [CQR56621.1]
  PRIO_0658 [CQR52133.1]
CBM25+CBM35+CBM26+GH13
  PRIO_5817 [CQR58204.1]
CBM25+CBM74
  PRIO_4162 [CQR56564.1]
CBM32
  PRIO_1196 [CQR53124.1]
CBM32+CBM32+CBM25+CBM20
  PRIO_5006 [CQR57408.1]
CBM32+CBM32+GH87
  PRIO_3432 [CQR55835.1]
CBM32+CBM35+CBM32+GH87
  PRIO_2770 [CQR55174.1]
CBM34+GH13
  PRIO_5700 [CQR58087.1]
  PRIO_1829 (NplT) [CQR54239.1]
  PRIO_3797 [CQR56200.1]
  PRIO_2160 [CQR54569.1]
  PRIO_5903 [CQR58272.1]
CBM35
  PRIO_0368 [CQR51621.1]
CBM35+CBM35+GH26+CBM35
  PRIO_1710 [CQR54078.1]
CBM38+CBM38+CBM38+GH32+CBM38
  PRIO_1692 [CQR54046.1]
CBM41+CBM41+CBM48+GH13+CBM41+CBM48+GH13
  PRIO_2159 [CQR54568.1]
CBM48+GH13
  PRIO_3799 (GlgB) [CQR56202.1]
  PRIO_0454 [CQR51717.1]
CBM50
  PRIO_3840 [CQR56243.1]
  PRIO_6047 [CQR58416.1]
  PRIO_3790 [CQR56193.1]
  PRIO_6787 [CQR59134.1]
CBM50+CBM50
  PRIO_2513 [CQR54918.1]
  PRIO_5358 [CQR57747.1]
CBM50+CBM50+GH18
  PRIO_0289 (YaaH) [CQR51542.1]
CBM54+GH16+CBM4+CBM4+CBM4+CBM4+CBM4
  PRIO_5717 [CQR58104.1]
CBM54+GH26+CBM27+CBM23
  PRIO_1218 [CQR53170.1]
CBM56+GH64
  PRIO_3335 [CQR55738.1]
CBM66+CBM66+GH32+CBM66+CBM13
  PRIO_1812 [CQR54222.1]
CBM66+PL9
  PRIO_3261 [CQR55664.1]
CBM91
  PRIO_5019 [CQR57421.1]
CBMnc+GT39
  PRIO_0763 [CQR52353.1]

Name of this entry: Paenibacillus riograndensis SBR5.